Haemophilus influenzae CHBN-II-7
================================

Carbohydrate-active enzymes of this genome, by CAZy family (locus or protein name [GenBank protein]).
Taxonomy ID: 727
Lineage: cellular organisms; Bacteria; Pseudomonadati; Pseudomonadota; Gammaproteobacteria; Pasteurellales; Pasteurellaceae; Haemophilus
Glycoside Hydrolases (GH) in 12 proteins; GlycosylTransferases (GT) in 33 proteins; Carbohydrate Esterases (CE) in 2 proteins; Carbohydrate-Binding Modules (CBM) in 4 proteins

GH3 (1): CHBNII7_00330 (NagZ) [BBE92129.1]
GH19 (1): CHBNII7_06460 [BBE92742.1]
GH23 (3): CHBNII7_02360 (MltC) [BBE92332.1]; CHBNII7_08200 [BBE92916.1]; CHBNII7_01670 (SlT) [BBE92263.1]
GH24 (2): CHBNII7_12090 [BBE93305.1]; CHBNII7_13510 [BBE93447.1]
GH77 (1): CHBNII7_12880 (MalQ) [BBE93384.1]
GH102 (1): CHBNII7_09350 (MltA) [BBE93031.1]
GHnc (1): CHBNII7_05370 (MltG) [BBE92633.1]
GT2 (4): CHBNII7_10990 [BBE93195.1]; CHBNII7_11000 [BBE93196.1]; CHBNII7_15310 [BBE93627.1]; CHBNII7_03570 [BBE92453.1]
GT4 (2): CHBNII7_04470 [BBE92543.1]; CHBNII7_10970 [BBE93193.1]
GT5 (1): CHBNII7_12920 (GlgA) [BBE93388.1]
GT8 (2): CHBNII7_13360 [BBE93432.1]; CHBNII7_07960 [BBE92892.1]
GT9 (4): CHBNII7_07930 (OpsX) [BBE92889.1]; CHBNII7_01270 [BBE92223.1]; CHBNII7_17090 (RfaF) (fragment) [BBE93805.1]; CHBNII7_04740 [BBE92570.1]
GT19 (1): CHBNII7_17540 (LpxB) [BBE93850.1]
GT25 (6): CHBNII7_04480 [BBE92544.1]; CHBNII7_10980 [BBE93194.1]; CHBNII7_02320 [BBE92328.1]; CHBNII7_01250 (fragment) [BBE92221.1]; CHBNII7_01260 [BBE92222.1]; CHBNII7_04450 (Lex1) [BBE92541.1]
GT28 (1): CHBNII7_16800 (MurG) [BBE93776.1]
GT30 (1): CHBNII7_03580 (WaaA) [BBE92454.1]
GT35 (1): CHBNII7_12930 (GlgP) [BBE93389.1]
GT41 (1): CHBNII7_11160 (Hmwc_1) [BBE93212.1]
GT42 (2): CHBNII7_01210 [BBE92217.1]; CHBNII7_07020 (fragment) [BBE92798.1]
GT51 (3): CHBNII7_01650 (MtgA) (fragment) [BBE92261.1]; CHBNII7_05530 (MrcA) [BBE92649.1]; CHBNII7_10730 (MrcB) [BBE93169.1]
GT52 (1): CHBNII7_10960 (LsT) [BBE93192.1]
GT119 (2): CHBNII7_16810 (FtsW) [BBE93777.1]; CHBNII7_10230 (MrdB) [BBE93119.1]
GTnc (1): CHBNII7_13210 (fragment) [BBE93417.1]
CE9 (1): CHBNII7_09170 (NagA) [BBE93013.1]
CE11 (1): CHBNII7_16740 (LpxC) [BBE93770.1]
CBM48+GH13 (2): CHBNII7_12890 (GlgB) [BBE93385.1]; CHBNII7_12900 (GlgX) [BBE93386.1]
CBM50 (1): CHBNII7_03120 (LppB) [BBE92408.1]
CBM50+CBM50 (1): CHBNII7_09880 (AmiB) [BBE93084.1]